Organism: Phaseolus vulgaris

Inferred computationally, by protein orthology, from the curated rice pathway; names of forms and residue numbers follow that pathway's proteins.

Steps (the source gives no order):

Reaction 1: isochorismate synthase, plastid stroma
Inputs: CRSM
Outputs: isochorismate
Location: plastid stroma
Enzyme or catalyst: LOC137818333, isochorismate synthase activity (EC 5.4.4.2)
Where:
  CRSM = chorismic acid
  isochorismate = isochorismic acid

Reaction 2: Phenylalanine ammonia-lyase
Inputs: L-Phe
Outputs: NH3 + trans-cinnamate
Location: cytosol
Enzyme or catalyst: Homologues of phenylalanine ammonia-lyase (LOC_OS04G43760.1), phenylalanine ammonia-lyase activity (EC 4.3.1.24)
Where:
  L-Phe = L-phenylalanine zwitterion
  trans-cinnamate = trans-cinnamic acid
  Homologues of phenylalanine ammonia-lyase (LOC_OS04G43760.1) = any of LOC137828852, PHAVU_001G1777001g, PHAVU_008G289500g, LOC137828859, LOC137828483, LOC137814459
Follows, from another pathway: aromatic amino acid transferase
Leads on, in another pathway, to: Trans-cinnamate 4-monooxygenase

Participating genes (7): LOC137814459, LOC137818333, LOC137828483, LOC137828852, LOC137828859, PHAVU_001G1777001g, PHAVU_008G289500g

Pathway: Salicylate biosynthesis
Plant Reactome R-PVU-1119261; GO: salicylic acid biosynthetic process (GO:0009697)

Part of: Secondary metabolism